L-tyrosine biosynthesis in Fusarium gaditjirri

Class: Amino-acid biosynthesis. Proteins placed by automatic annotation (unreviewed entries).

Sub-pathway: (4-hydroxyphenyl)pyruvate from prephenate (NADP(+) route)
Step 1 of 1: prephenate dehydrogenase (NADP(+)) (EC 1.3.1.13). Genes: FGADI_4023 (A0A8H4TE24)
  prephenate + NADP(+) = 3-(4-hydroxyphenyl)pyruvate + CO2 + NADPH [RHEA:21640]
